Protoheme biosynthesis in Puniceispirillum marinum (SeqCode)

Class: Porphyrin-containing compound metabolism. Proteins placed by automatic annotation (unreviewed entries).

Sub-pathway: protoheme from protoporphyrin-IX
Step 1 of 1: protoporphyrin ferrochelatase (EC 4.98.1.1); coproporphyrin ferrochelatase (EC 4.99.1.9). Genes: hemH (SAR116_0078, D5BNQ4)
  heme b + 2 H(+) = protoporphyrin IX + Fe(2+) [RHEA:22584]
  Fe-coproporphyrin III + 2 H(+) = coproporphyrin III + Fe(2+) [RHEA:49572]
